# Thiamine metabolism - Tepidiforma bonchosmolovskayae
KEGG pathway tbh00730
Organism: Tepidiforma bonchosmolovskayae (Prokaryotes > Bacteria > Chloroflexota > Tepidiforma)
Genes are placed on KEGG's reference pathway by orthology. The organism may not use every step.
Class: Metabolism > Metabolism of cofactors and vitamins

Reactions:
* Thiamine => Thiamin diphosphate. ATP + Thiamine <=> AMP + Thiamin diphosphate (R00619, EC 2.7.6.2). Catalysed by thiamine pyrophosphokinase: Tbon_03930.
* Thiamin diphosphate => Thiamin triphosphate. Thiamin diphosphate + ADP <=> Thiamin triphosphate + AMP (R11319, EC 2.7.4.3). Catalysed by adenylate kinase: Tbon_09495.
* D-Glyceraldehyde 3-phosphate + Pyruvate => 1-Deoxy-D-xylulose 5-phosphate. Pyruvate + D-Glyceraldehyde 3-phosphate <=> 1-Deoxy-D-xylulose 5-phosphate + CO2 (R05636, EC 2.2.1.7). Catalysed by 1-deoxy-D-xylulose-5-phosphate synthase: dxs (Tbon_13145).
* [Enzyme]-cysteine + L-Cysteine => [Enzyme]-S-sulfanylcysteine. [Enzyme]-cysteine + L-Cysteine <=> [Enzyme]-S-sulfanylcysteine + L-Alanine (R07460, EC 2.8.1.7). Catalysed by cysteine desulfurase: Tbon_04045, Tbon_11325.
